L-valine degradation in Marinobacter nauticus VT8

Class: Amino-acid degradation. Proteins placed by automatic annotation (unreviewed entries).

Member: 3-hydroxyisobutyrate dehydrogenase (EC 1.1.1.31). Genes: Maqu_2129 (A1U2I9)
  3-hydroxy-2-methylpropanoate + NAD(+) = 2-methyl-3-oxopropanoate + NADH + H(+) [RHEA:17681]
